EMBL GEMs Planococcus maritimus Y42: Anaplerotic Reactions
Organism: Planococcus maritimus Y42
6 reactions and 7 genes.
The model file names no subsystems; reactions are grouped by the subsystem or pathway that their identifiers have in BiGG, VMH, KEGG or MetaCyc, so a group may be only a fragment of its pathway.

1. Isocitrate lyase, EC 4.1.3.1
   Isocitrate => Glyoxylate + Succinate  (cytosol)
   Genes: WP_077589873.1

2. Malic enzyme (NAD), EC 1.1.1.39
   L-Malate + NAD+ => CO2 + NADH + Pyruvate  (cytosol)
   Genes: WP_077589889.1

3. Malic enzyme (NADP), EC 1.1.1.40
   L-Malate + NADP+ => CO2 + NADPH + Pyruvate  (cytosol)
   Genes: WP_077589860.1 or WP_077589889.1

4. Inorganic diphosphatase, EC 3.6.1.1
   H2O + Diphosphate => H+ + 2 Phosphate  (cytosol)
   Genes: WP_077587960.1 or WP_077588686.1 or WP_077589764.1

5. Inorganic triphosphatase, EC 3.6.1.25
   H2O + Inorganic triphosphate => H+ + Phosphate + Diphosphate  (cytosol)
   Genes: WP_077589764.1

6. Phosphoenolpyruvate carboxykinase, EC 4.1.1.49
   ATP + Oxaloacetate => ADP + CO2 + Phosphoenolpyruvate  (cytosol)
   Genes: WP_077588630.1